Organism: Arabidopsis thaliana
Source: MapMan bin assignment (Mercator4 X4, Ensembl Plants 39)

NFS1 cysteine desulfurase component (1):
- NFS1 (nitrogen fixation S (NIFS)-like 1)

ISU1/2/3 scaffold component (3):
ISU1, ISU2, ISU3

Frataxin component (1):
- FH (frataxin-like protein)

ISD11 component (1):
- AT5G61220 (LYR family of Fe/S cluster biogenesis protein)

Adrenodoxin component (2):
MFDX1, MFDX2

Adrenodoxin oxidoreductase component (1):
AT4G32360

MapMan bin: Coenzyme metabolism > iron-sulfur cluster assembly machineries > mitochondrial ISC system > assembly phase
Identifier: 7.11.2.1
Parent bin: Coenzyme metabolism > iron-sulfur cluster assembly machineries > mitochondrial ISC system
Child terms with annotated genes: Coenzyme metabolism > iron-sulfur cluster assembly machineries > mitochondrial ISC system > assembly phase > NFS1 cysteine desulfurase component (1); Coenzyme metabolism > iron-sulfur cluster assembly machineries > mitochondrial ISC system > assembly phase > ISU1/2/3 scaffold component (3); Coenzyme metabolism > iron-sulfur cluster assembly machineries > mitochondrial ISC system > assembly phase > frataxin component (1); Coenzyme metabolism > iron-sulfur cluster assembly machineries > mitochondrial ISC system > assembly phase > ISD11 component (1); Coenzyme metabolism > iron-sulfur cluster assembly machineries > mitochondrial ISC system > assembly phase > adrenodoxin component (2); Coenzyme metabolism > iron-sulfur cluster assembly machineries > mitochondrial ISC system > assembly phase > adrenodoxin oxidoreductase component (1)
